Glycerol fermentation in Claviceps purpurea 20.1

Class: Polyol metabolism. Proteins placed by automatic annotation (unreviewed entries).

Sub-pathway: glycerone phosphate from glycerol (oxidative route)
Step 2 of 2: glycerone kinase (EC 2.7.1.29); triokinase (EC 2.7.1.28). Genes: CPUR_07070 (M1W3Y6)
  dihydroxyacetone + ATP = dihydroxyacetone phosphate + ADP + H(+) [RHEA:15773]
  D-glyceraldehyde + ATP = D-glyceraldehyde 3-phosphate + ADP + H(+) [RHEA:13941]
